A KEGG organism pathway
Organism: Aquirufa lenticrescens (Prokaryotes > Bacteria > Bacteroidota > Aquirufa)
Projected from a reference pathway through KEGG orthologs, so not all of it need apply to this organism.

[Reaction sequence 1 (genes listed for only part of it)]
1) GTP => 2,5-Diamino-6-(5-phospho-D-ribosylamino)pyrimidin-4(3H)-one. GTP + 4 H2O <=> Formate + 2,5-Diamino-6-(5-phospho-D-ribosylamino)pyrimidin-4(3H)-one + 2 Orthophosphate (R00425, EC 3.5.4.25). Catalysed by 3,4-dihydroxy 2-butanone 4-phosphate synthase / GTP cyclohydrolase II: G9X62_03555.
2) 2,5-Diamino-6-(5-phospho-D-ribosylamino)pyrimidin-4(3H)-one => 5-Amino-6-(5'-phosphoribosylamino)uracil. 2,5-Diamino-6-(5-phospho-D-ribosylamino)pyrimidin-4(3H)-one + H2O <=> 5-Amino-6-(5'-phosphoribosylamino)uracil + Ammonia (R03459, EC 3.5.4.26). Catalysed by diaminohydroxyphosphoribosylaminopyrimidine deaminase / 5-amino-6-(5-phosphoribosylamino)uracil reductase: ribD (G9X62_04380).
3) 5-Amino-6-(5'-phosphoribosylamino)uracil => 5-Amino-6-(5'-phospho-D-ribitylamino)uracil. 5-Amino-6-(5'-phospho-D-ribitylamino)uracil + NADP+ <=> 5-Amino-6-(5'-phosphoribosylamino)uracil + NADPH + H+ (R03458, EC 1.1.1.193). Catalysed by diaminohydroxyphosphoribosylaminopyrimidine deaminase / 5-amino-6-(5-phosphoribosylamino)uracil reductase: ribD.
4) 5-Amino-6-(5'-phospho-D-ribitylamino)uracil => 5-Amino-6-(1-D-ribitylamino)uracil. Reaction R07280. No gene is listed for this step.
5) New starting compound: D-Ribulose 5-phosphate => L-3,4-Dihydroxybutan-2-one 4-phosphate. D-Ribulose 5-phosphate <=> L-3,4-Dihydroxybutan-2-one 4-phosphate + Formate (R07281, EC 4.1.99.12). Catalysed by 3,4-dihydroxy 2-butanone 4-phosphate synthase / GTP cyclohydrolase II: G9X62_03555.
6) 5-Amino-6-(1-D-ribitylamino)uracil + L-3,4-Dihydroxybutan-2-one 4-phosphate => 6,7-Dimethyl-8-(D-ribityl)lumazine. 5-Amino-6-(1-D-ribitylamino)uracil + L-3,4-Dihydroxybutan-2-one 4-phosphate <=> 6,7-Dimethyl-8-(D-ribityl)lumazine + 2 H2O + Orthophosphate (R04457, EC 2.5.1.78). Catalysed by 6,7-dimethyl-8-ribityllumazine synthase: G9X62_06960.
7) 6,7-Dimethyl-8-(D-ribityl)lumazine => Riboflavin. 2 6,7-Dimethyl-8-(D-ribityl)lumazine <=> Riboflavin + 5-Amino-6-(1-D-ribitylamino)uracil (R00066, EC 2.5.1.9). Catalysed by riboflavin synthase: G9X62_07995.
8) Riboflavin => FMN. Reaction R00549. No gene is listed for this step.
9) FMN => FAD. Reaction R00161. No gene is listed for this step.

[Compounds on the reference map, across all species]
FAD; GTP; FMN; D-Ribulose 5-phosphate; Dimethylallyl diphosphate; Riboflavin; Ribitol; Reduced riboflavin; 5-Amino-6-(5'-phosphoribosylamino)uracil; 2,5-Diamino-6-(5-phospho-D-ribosylamino)pyrimidin-4(3H)-one; FADH2; Prenol; Lumichrome; Reduced FMN; Dimethylbenzimidazole; 6,7-Dimethyl-8-(D-ribityl)lumazine; 5-Amino-6-(5'-phospho-D-ribitylamino)uracil; 5-Amino-6-(1-D-ribitylamino)uracil; 7-Hydroxy-6-methyl-8-ribityllumazine; L-3,4-Dihydroxybutan-2-one 4-phosphate; 2-Amino-5-formylamino-6-(5-phospho-D-ribosylamino)pyrimidin-4(3H)-one; 2,5-Diamino-6-(5-phospho-D-ribitylamino)pyrimidin-4(3H)-one; Dimethylallyl phosphate; Prenylated FMNH2

The pathway described above: Riboflavin metabolism - Aquirufa lenticrescens
KEGG pathway alen00740
Class: Metabolism > Metabolism of cofactors and vitamins

[Related pathways]
Pentose phosphate pathway; Pentose and glucuronate interconversions; Purine metabolism; Porphyrin metabolism; Terpenoid backbone biosynthesis
